Organism: Vanilla planifolia
Source: MapMan bin assignment (PLAZA 5.0)

Genes assigned to this bin (1):
- HPP92_016907

MapMan bin: RNA processing > pre-mRNA splicing > spliceosome-associated non-snRNP factor activities > splicing factor (PTB)
Identifier: 16.2.6.7
Parent bin: RNA processing > pre-mRNA splicing > spliceosome-associated non-snRNP factor activities
